Cellulose degradation in Agaricus bisporus var. burnettii JB137-S8

Class: Glycan metabolism. Proteins placed by automatic annotation (unreviewed entries).

Other members. Genes: AGABI1DRAFT_118340 (K5W7V1)
